A KEGG organism pathway
Organism: Temnothorax longispinosus (Eukaryotes > Animals > Insects > Hymenoptera)
Derived from the reference map by orthology, which does not show that the pathway is active here.
Only part of this genome's gene assignments is listed here.

Reaction sequence 1:
Step 1: Propanoyl-CoA <=> Propenoyl-CoA. Electron-transferring flavoprotein + Propanoyl-CoA <=> Reduced electron-transferring flavoprotein + Propenoyl-CoA (R04432, EC 1.3.8.1). Catalysed by butyryl-CoA dehydrogenase: Arc42 (139817196). Alternatively: Propanoyl-CoA + Oxygen <=> Propenoyl-CoA + Hydrogen peroxide (R12356, EC 1.3.3.6). Catalysed by acyl-CoA oxidase: 139809064, 139813951.
Step 2: Propenoyl-CoA <=> 3-Hydroxypropionyl-CoA. 3-Hydroxypropionyl-CoA <=> Propenoyl-CoA + H2O (R03045, EC 4.2.1.17). Catalysed by enoyl-CoA hydratase: Echs1 (139816651); enoyl-CoA hydratase / long-chain 3-hydroxyacyl-CoA dehydrogenase: Mtpalpha (139821775).
Step 3: 3-Hydroxypropionyl-CoA <=> 3-Hydroxypropanoate. 3-Hydroxypropanoate + CoA <=> 3-Hydroxypropionyl-CoA + H2O (R03158, EC 3.1.2.4). Catalysed by 3-hydroxyisobutyryl-CoA hydrolase: Hibch (139813526).
Step 4: 3-Hydroxypropanoate <=> 3-Oxopropanoate. 3-Hydroxypropanoate + NAD+ <=> 3-Oxopropanoate + NADH + H+ (R01608, EC 1.1.1.59). Catalysed by 3-hydroxyisobutyrate/3-hydroxypropionate dehydrogenase: 139825187.
Step 5: 3-Oxopropanoate => Acetyl-CoA. 3-Oxopropanoate + CoA + NAD+ <=> Acetyl-CoA + CO2 + NADH + H+ (R00705, EC 1.2.1.18, 1.2.1.27). Catalysed by malonate-semialdehyde dehydrogenase (acetylating) / methylmalonate-semialdehyde dehydrogenase: 139816465. Alternatively: 3-Oxopropanoate + CoA + NADP+ <=> Acetyl-CoA + CO2 + NADPH + H+ (R00706, EC 1.2.1.18). Catalysed by malonate-semialdehyde dehydrogenase (acetylating) / methylmalonate-semialdehyde dehydrogenase: 139816465.

Reaction sequence 2:
Step 1: Uracil <=> 5,6-Dihydrouracil. 5,6-Dihydrouracil + NADP+ <=> Uracil + NADPH + H+ (R00978, EC 1.3.1.2). Catalysed by dihydropyrimidine dehydrogenase (NADP+): Su(r) (139820735).
Step 2: 5,6-Dihydrouracil <=> 3-Ureidopropionate. 5,6-Dihydrouracil + H2O <=> 3-Ureidopropionate (R02269, EC 3.5.2.2). Catalysed by dihydropyrimidinase: Crmp (139817591).
Step 3: 3-Ureidopropionate <=> beta-Alanine. 3-Ureidopropionate + H2O <=> beta-Alanine + CO2 + Ammonia (R00905, EC 3.5.1.6). Catalysed by beta-ureidopropionase: Pyd3 (139811215).
Step 4: New starting compound: Thymine => (R)-5,6-Dihydrothymine. (R)-5,6-Dihydrothymine + NADP+ <=> Thymine + NADPH + H+ (R01415, EC 1.3.1.2). Catalysed by dihydropyrimidine dehydrogenase (NADP+): Su(r).
Step 5: (R)-5,6-Dihydrothymine => (R)-3-Ureidoisobutyrate. (R)-5,6-Dihydrothymine + H2O <=> (R)-3-Ureidoisobutyrate (R03055, EC 3.5.2.2). Catalysed by dihydropyrimidinase: Crmp.
Step 6: (R)-3-Ureidoisobutyrate => (R)-3-Amino-2-methylpropanoate. (R)-3-Ureidoisobutyrate + H2O <=> (R)-3-Amino-2-methylpropanoate + CO2 + Ammonia (R04666, EC 3.5.1.6). Catalysed by beta-ureidopropionase: Pyd3.

Further reactions:
* beta-Alanine <=> 3-Oxopropanoate. beta-Alanine + 2-Oxoglutarate <=> 3-Oxopropanoate + L-Glutamate (R00908, EC 2.6.1.19). Catalysed by 4-aminobutyrate aminotransferase / (S)-3-amino-2-methylpropionate transaminase: Gabat (139819724).
* Carnosine => beta-Alanine + L-Histidine. Carnosine + H2O <=> beta-Alanine + L-Histidine (R01166, EC 3.4.13.18). Catalysed by cytosolic nonspecific dipeptidase: Cndp2 (139815613).
* L-Aspartate => beta-Alanine. L-Aspartate <=> beta-Alanine + CO2 (R00489, EC 4.1.1.11, 4.1.1.15). Catalysed by glutamate decarboxylase: Gad1 (139812558); sulfinoalanine decarboxylase / aspartate 1-decarboxylase: 139821980.
* Malonyl-CoA => Acetyl-CoA. Malonyl-CoA <=> Acetyl-CoA + CO2 (R00233, EC 4.1.1.9). Catalysed by malonyl-CoA decarboxylase: 139823377.
* 3-Aminopropanal => beta-Alanine. 3-Aminopropanal + NAD+ + H2O <=> beta-Alanine + NADH + H+ (R00904, EC 1.2.1.3). Catalysed by aldehyde dehydrogenase (NAD+): 139810902, Aldh (139814083); aldehyde dehydrogenase family 7 member A1: Aldh7a1 (139825289).
* 4-Aminobutyraldehyde => 4-Aminobutanoate. 4-Aminobutyraldehyde + NAD+ + H2O <=> 4-Aminobutanoate + NADH + H+ (R02549, EC 1.2.1.3). Catalysed by aldehyde dehydrogenase (NAD+): 139810902, Aldh; aldehyde dehydrogenase family 7 member A1: Aldh7a1.

Name of this pathway: beta-Alanine metabolism - Temnothorax longispinosus
KEGG pathway tln00410
Class: Metabolism > Metabolism of other amino acids

Modules complete in this genome:
* Pyrimidine degradation, uracil => beta-alanine, thymine => 3-aminoisobutanoate (M00046)
* Malonate semialdehyde pathway, propanoyl-CoA => acetyl-CoA (M00013)
